AGORA2 Sulfolobus solfataricus P2: Pyrimidine synthesis
Organism: Sulfolobus solfataricus P2
8 reactions and 8 genes.

- 2 ATP + L-glutamine + H2O + Bicarbonate -> 2 ADP + Carbamoyl phosphate + L-glutamate + 2 H+ + phosphate in the cytosol. Carbamoyl-Phosphate Synthase (Glutamine-Hydrolysing) (EC 6.3.5.5), encoded by 273057.1.581_4.peg or 273057.1.582_1.peg.
- L-aspartate + Carbamoyl phosphate -> N-Carbamoyl-L-aspartate + H+ + phosphate in the cytosol. aspartate carbamoyltransferase (EC 2.1.3.2), encoded by 273057.1.558_5.peg.
- (S)-dihydroorotate + H2O <-> N-Carbamoyl-L-aspartate + H+ in the cytosol. Dihydroorotase (EC 3.5.2.3), encoded by 273057.1.555_6.peg.
- ATP + L-glutamine + H2O + UTP -> ADP + CTP + L-glutamate + 2 H+ + phosphate in the cytosol. CTP Synthase (Glutamine) (EC 6.3.4.2), encoded by 273057.1.180_19.peg.
- Orotate + 5-Phospho-alpha-D-ribose 1-diphosphate -> Orotidine 5-phosphate + Diphosphate in the cytosol. Orotidine-5-phosphate pyrophosphate phosphoribosyltransferase (EC 2.4.2.10), encoded by 273057.1.559_13.peg.
- H+ + Orotidine 5-phosphate -> CO2 + UMP in the cytosol. Orotidine-5-Phosphate Decarboxylase (EC 4.1.1.23), encoded by 273057.1.560_14.peg.
- GTP + Thymidine -> dTMP + GDP + H+ in the cytosol. thymidine kinase GTPThymidine (EC 2.7.1.21), no gene assigned.
- alpha-D-Ribose 5-phosphate + uracil <-> H2O + Pseudouridine 5-phosphate in the cytosol. yUMP synthetase (EC 4.2.1.70), encoded by unknown gene and g.637.peg.2431.

Genes: 273057.1.558_5.peg, 273057.1.581_4.peg, 273057.1.582_1.peg, 273057.1.180_19.peg, 273057.1.555_6.peg, 273057.1.560_14.peg, 273057.1.559_13.peg, g.637.peg.2431